L-threonine biosynthesis in Xylophilus ampelinus

Class: Amino-acid biosynthesis. Proteins placed by automatic annotation (unreviewed entries).

Sub-pathway: L-threonine from L-aspartate
Step 1 of 5: aspartate kinase (EC 2.7.2.4). Genes: DFQ15_10288 (A0A318SKG0)
  L-aspartate + ATP = 4-phospho-L-aspartate + ADP [RHEA:23776]
Step 2 of 5: aspartate-semialdehyde dehydrogenase (EC 1.2.1.11). Genes: asd (DFQ15_103214, A0A318SJQ5)
  L-aspartate 4-semialdehyde + phosphate + NADP(+) = 4-phospho-L-aspartate + NADPH + H(+) [RHEA:24284]
Step 4 of 5: homoserine kinase (EC 2.7.1.39). Genes: thrB (DFQ15_12330, A0A318SD09)
  L-homoserine + ATP = O-phospho-L-homoserine + ADP + H(+) [RHEA:13985]

Not placed at a step:
Other members. Genes: DFQ15_103232 (A0A318SPC9)
